# Chloroalkane and chloroalkene degradation - Microbacter sp. GSS18
KEGG pathway mica00625
Organism: Microbacter sp. GSS18 (Prokaryotes > Bacteria > Bacteroidota > Microbacter)
Genes are placed on KEGG's reference pathway by orthology. The organism may not use every step.
Class: Metabolism > Xenobiotics biodegradation and metabolism

[Reactions]
- Chloroacetaldehyde => Chloroacetic acid. Chloroacetaldehyde + NAD+ + H2O <=> Chloroacetic acid + NADH + H+ (R05286, EC 1.2.1.3). Catalysed by aldehyde dehydrogenase (NAD+): P0L94_00260, P0L94_10120.
- trans-3-Chloro-2-propene-1-ol => trans-3-Chloroallyl aldehyde. trans-3-Chloro-2-propene-1-ol + NAD+ <=> trans-3-Chloroallyl aldehyde + NADH + H+ (R05233, EC 1.1.1.1). Catalysed by acetaldehyde dehydrogenase / alcohol dehydrogenase: adhE (P0L94_06570); alcohol dehydrogenase, propanol-preferring: P0L94_02380, P0L94_16780.
- trans-3-Chloroallyl aldehyde => trans-3-Chloroacrylic acid. trans-3-Chloroallyl aldehyde + H2O <=> trans-3-Chloroacrylic acid + 2 H+ (R05237, EC 1.2.1.3). Catalysed by aldehyde dehydrogenase (NAD+): P0L94_00260, P0L94_10120.
- cis-3-Chloro-2-propene-1-ol => cis-3-Chloroallyl aldehyde. cis-3-Chloro-2-propene-1-ol + NAD+ <=> cis-3-Chloroallyl aldehyde + NADH + H+ (R05234, EC 1.1.1.1). Catalysed by acetaldehyde dehydrogenase / alcohol dehydrogenase: adhE; alcohol dehydrogenase, propanol-preferring: P0L94_02380, P0L94_16780.
- cis-3-Chloroallyl aldehyde => cis-3-Chloroacrylic acid. cis-3-Chloroallyl aldehyde + H2O <=> cis-3-Chloroacrylic acid + 2 H+ (R05238, EC 1.2.1.3). Catalysed by aldehyde dehydrogenase (NAD+): P0L94_00260, P0L94_10120.
